4-aminobutanoate degradation in Drosophila grimshawi

Class: Amino-acid degradation. Proteins placed by automatic annotation (unreviewed entries).

Member: succinate-semialdehyde dehydrogenase (NAD(+)) (EC 1.2.1.24); succinate-semialdehyde dehydrogenase [NAD(P)(+)] (EC 1.2.1.16). Genes: Dgri\GH18609 (Dgri_GH18609, B4JHL4)
  succinate semialdehyde + NAD(+) + H2O = succinate + NADH + 2 H(+) [RHEA:13217]
